Solute transport > carrier-mediated transport > MFS superfamily > small solute transporter (BT1)
Lolium perenne, MapMan bin assignment (PLAZA 5.0)

Identifier: 24.2.2.5
Parent bin: Solute transport > carrier-mediated transport > MFS superfamily

Genes assigned to this bin (8):
V3.Lp_chr1_0G13296, V3.Lp_chr2_0G11290, V3.Lp_chr2_0G17568, V3.Lp_chr2_0G9658, V3.Lp_chr3_0G9232, V3.Lp_chr4_0G3836, V3.Lp_chr5_0G13216, V3.Lp_chr7_0.1G1612
